Organism: Corynebacterium deserti GIMN1.010. Proteins placed by automatic annotation (unreviewed entries).

Sub-pathway: 5-aminolevulinate from L-glutamyl-tRNA(Glu)
Step 1 of 2: glutamyl-tRNA reductase (EC 1.2.1.70). Genes: hemA (CDES_02290, A0A0M5ITP6)
  (S)-4-amino-5-oxopentanoate + tRNA(Glu) + NADP(+) = L-glutamyl-tRNA(Glu) + NADPH + H(+) [RHEA:12344]
Step 2 of 2: glutamate-1-semialdehyde 2,1-aminomutase (EC 5.4.3.8). Genes: hemL (CDES_02390, A0A0M4CHW1)
  (S)-4-amino-5-oxopentanoate = 5-aminolevulinate [RHEA:14265]

Sub-pathway: coproporphyrinogen-III from 5-aminolevulinate
Step 1 of 4: porphobilinogen synthase (EC 4.2.1.24). Genes: hemB (CDES_02360, A0A0M4CW29)
  2 5-aminolevulinate = porphobilinogen + 2 H2O + H(+) [RHEA:24064]
Step 4 of 4: uroporphyrinogen decarboxylase (EC 4.1.1.37). Genes: hemE (CDES_02380, A0A0M5II83)
  uroporphyrinogen III + 4 H(+) = coproporphyrinogen III + 4 CO2 [RHEA:19865]

Pathway: protoporphyrin-IX biosynthesis (porphyrin-containing compound metabolism) in Corynebacterium deserti GIMN1.010.
